One subsystem of Zymoseptoria_brevis_gca_000966595.ASM96659v1-M-810.5470989025257 (icakin/zt-temperature-prothioconazole), a genome-scale metabolic model of Zymoseptoria brevis: 10 reactions and 6 genes.
The model file names no subsystems; reactions are grouped by the subsystem or pathway that their identifiers have in BiGG, VMH, KEGG or MetaCyc, so a group may be only a fragment of its pathway.

- 2 ferricytochrome c + 15-cis-phytoene => 2 ferrocytochrome c + all-trans-phytofluene in the cytosol. 15-cis-phytoene:acceptor oxidoreductase (1.3.99.28|1.3.99.29|1.3.99.30|1.3.99.31), encoded by KJY02168.
- 2 ferricytochrome c + all-trans-phytofluene => 2 ferrocytochrome c + all-trans-zeta-carotene in the cytosol. 15-cis-phytoene:acceptor oxidoreductase (1.3.99.28|1.3.99.29|1.3.99.30|1.3.99.31|1.3.5.5), encoded by KJY02168.
- 2 ferricytochrome c + all-trans-zeta-carotene => 2 ferrocytochrome c + neurosporene in the cytosol. zeta-Carotene, hydrogen-donor:oxygen oxidoreductase (1.3.5.6|1.3.99.26|1.3.99.28|1.3.99.30|1.3.99.31), encoded by KJY02168.
- 2 ferricytochrome c + neurosporene => lycopene + 2 ferrocytochrome c in the cytosol. Neurosporene, hydrogen-donor:oxygen oxidoreductase (1.3.5.6|1.3.99.26|1.3.99.30|1.3.99.31), encoded by KJY02168.
- lycopene + 2 ferricytochrome c => all-trans-3,4-didehydrolycopene + 2 ferrocytochrome c in the cytosol. 15-cis-phytoene:acceptor oxidoreductase (3,4-didehydrolycopene-forming)(1.3.99.30), encoded by KJY02168.
- all-trans-3,4-didehydrolycopene => torulene in the cytosol. lycopene cyclase (5.5.1.19), encoded by KJY02169.
- dioxygen + torulene => 3-methyl-2-butenal + 4'-apo-beta-carotenal in the cytosol. torulene:oxygen 4'.5'-oxidoreductase (bond-cleaving) (1.13.11.59), encoded by KJX94128 or KJX93286.
- 4'-apo-beta-carotenal + H2O + NAD(1-) => H+ + NADH(2-) + neurosporaxanthin in the cytosol. 4'-apo-beta.psi-carotenal:NAD+ oxidoreductase (1.2.1.82), encoded by KJX94385 or KJX95724.
- lycopene => gamma-carotene in the cytosol. carotenoid beta-end group lyase (decyclizing) (5.5.1.19), encoded by KJY02169.
- gamma-carotene => beta-Carotene in the cytosol. carotenoid beta-end group lyase (decyclizing) (5.5.1.19), encoded by KJY02169.

Subsystem: Carotenoid biosynthesis